Multi-process regulation > Rop-GTPase regulatory system > GTPase interactive protein kinase (RBK/RRK)
Malus domestica, MapMan bin assignment (PLAZA 5.0)

Identifier: 27.4.7
Parent bin: Multi-process regulation > Rop-GTPase regulatory system

Genes assigned to this bin (13):
MD13G1176500, MD12G1226600, MD13G1251500, MD15G1310700, MD16G1178300, MD03G1272700, MD16G1256200, MD11G1293600, MD01G1040800, MD16G1256300, MD04G1211700, MD16G1264900, MD13G1263500
